One subsystem of phaeogem Pylaiella littoralis, a genome-scale metabolic model of Pylaiella littoralis: 9 reactions and 32 genes.

1. (S)-Malate:NADP+ oxidoreductase(oxaloacetate-decarboxylating)
   (S)-malate + NAD+ → NADH + pyruvate + CO2  (cytosol)
   Genes: (P_littoralis_Contig203_76_2) or (P_littoralis_Contig149_1_3) or (P_littoralis_Contig48_61_2) or (P_littoralis_Contig642_16_1) or (P_littoralis_Contig187_1_1)

2. L-alanine:2-oxoglutarate aminotransferase
   2-oxoglutarate + L-alanine ⇌ L-glutamate + pyruvate  (cytosol)
   Genes: (P_littoralis_Contig159_86_1) or (P_littoralis_Contig2_87_1) or (P_littoralis_Contig1455_8_1)

3. L-Aspartate:2-oxoglutarate aminotransferase
   L-aspartate + 2-oxoglutarate ⇌ oxaloacetate + L-glutamate  (cytosol)
   Genes: (P_littoralis_Contig159_52_1) or (P_littoralis_Contig239_5_1) or (P_littoralis_Contig1455_8_1) or (P_littoralis_Contig97_93_2) or (P_littoralis_Contig116_118_4)

4. L-Aspartate:2-oxoglutarate aminotransferase
   2-oxoglutarate + L-aspartate ⇌ oxaloacetate + L-glutamate  (cytosol)
   Genes: (P_littoralis_Contig239_5_1) or (P_littoralis_Contig159_52_1) or (P_littoralis_Contig97_93_2) or (P_littoralis_Contig1455_8_1)

5. L-Alanine:2-oxoglutarate aminotransferase
   2-oxoglutarate + L-alanine ⇌ L-glutamate + pyruvate  (cytosol)
   Genes: (P_littoralis_Contig159_86_1) or (P_littoralis_Contig2_87_1) or (P_littoralis_Contig1455_8_1)

6. ATP:pyruvate,orthophosphate phosphotransferase
   pyruvate + phosphate + ATP ⇌ H+ + phosphoenolpyruvate + AMP + diphosphate  (cytosol)
   Genes: P_littoralis_Contig402_57_2

7. phosphoenolpyruvate carboxylase
   phosphoenolpyruvate + hydrogencarbonate → phosphate + oxaloacetate  (cytosol)
   Genes: (P_littoralis_Contig69_95_2) or (P_littoralis_Contig111_98_1)

8. (S)-malate:NAD+ oxidoreductase
   (S)-malate + NAD+ ⇌ oxaloacetate + NADH + H+  (cytosol)
   Genes: (P_littoralis_Contig65_30_2) or (P_littoralis_Contig23_117_3) or (P_littoralis_Contig543_39_1) or (P_littoralis_Contig548_13_1) or (P_littoralis_Contig36_151_1) or (P_littoralis_Contig36_151_1 and P_littoralis_Contig543_39_1) or (P_littoralis_Contig543_28_2)

9. Carbonic acid hydro-lyase
   hydrogencarbonate + H+ ⇌ CO2 + H2O  (cytosol)
   Genes: (P_littoralis_Contig1055_1_1 and P_littoralis_Contig1055_8_3 and P_littoralis_Contig210_41_2) or (P_littoralis_Contig35_188_4) or (P_littoralis_Contig471_10_2) or (P_littoralis_Contig33_104_1) or (P_littoralis_Contig1055_8_3 and P_littoralis_Contig278_8_3 and P_littoralis_Contig278_21_1 and P_littoralis_Contig1055_1_1 and P_littoralis_Contig210_41_2 and P_littoralis_Contig884_31_1) or (P_littoralis_Contig215_38_3) or (P_littoralis_Contig278_8_3 and P_littoralis_Contig278_21_1) or (P_littoralis_Contig278_8_3 and P_littoralis_Contig278_21_1 and P_littoralis_Contig884_31_1) or (P_littoralis_Contig123_78_1) or (P_littoralis_Contig35_188_4 and P_littoralis_Contig471_10_2)

Genes: P_littoralis_Contig203_76_2, P_littoralis_Contig149_1_3, P_littoralis_Contig48_61_2, P_littoralis_Contig642_16_1, P_littoralis_Contig187_1_1, P_littoralis_Contig159_86_1, P_littoralis_Contig2_87_1, P_littoralis_Contig1455_8_1, P_littoralis_Contig159_52_1, P_littoralis_Contig239_5_1, P_littoralis_Contig97_93_2, P_littoralis_Contig116_118_4, P_littoralis_Contig65_30_2, P_littoralis_Contig23_117_3, P_littoralis_Contig543_39_1, P_littoralis_Contig548_13_1, P_littoralis_Contig36_151_1, P_littoralis_Contig543_28_2, P_littoralis_Contig69_95_2, P_littoralis_Contig111_98_1, P_littoralis_Contig402_57_2, P_littoralis_Contig1055_1_1, P_littoralis_Contig1055_8_3, P_littoralis_Contig210_41_2, P_littoralis_Contig35_188_4, P_littoralis_Contig471_10_2, P_littoralis_Contig33_104_1, P_littoralis_Contig278_8_3, P_littoralis_Contig278_21_1, P_littoralis_Contig884_31_1, P_littoralis_Contig215_38_3, P_littoralis_Contig123_78_1

Subsystem: C4 photosynthetic carbon assimilation cycle, NAD-ME type